Alanine and Aspartate Metabolism in Thermosipho africanus TCF52B
Subsystem of EMBL GEMs Thermosipho africanus TCF52B, a genome-scale metabolic model of Thermosipho africanus TCF52B. It holds 6 reactions and 7 genes.
The model file names no subsystems; reactions are grouped by the subsystem or pathway that their identifiers have in BiGG, VMH, KEGG or MetaCyc, so a group may be only a fragment of its pathway.

reaction | equation | compartment | EC | gene rule | PMID
Alanine racemase | L-Alanine ⇌ D-Alanine | cytosol | 5.1.1.1 | WP_012580137.1 | -
L-alanine transaminase | 2-Oxoglutarate + L-Alanine ⇌ L-Glutamate + Pyruvate | cytosol | 2.6.1.2 | WP_012579512.1 or WP_012580241.1 | -
Aspartate transaminase | 2-Oxoglutarate + L-Aspartate ⇌ L-Glutamate + Oxaloacetate | cytosol | 2.6.1.1 | WP_012579784.1 or WP_012580241.1 | -
E L-alanine-alpha-keto acid aminotransferase | L-Alanine + Oxaloacetate ⇌ L-Aspartate + Pyruvate | cytosol | 2.6.1.12 | WP_004104013.1 | -
L-aspartase | L-Aspartate → Fumarate + Ammonium | cytosol | 4.3.1.1 | WP_004102025.1 | -
L-asparaginase | L-Asparagine + H2O → L-Aspartate + Ammonium | cytosol | 3.5.1.38 | WP_012580030.1 | -

Genes: WP_012580137.1, WP_012579512.1, WP_012580241.1, WP_012580030.1, WP_004102025.1, WP_012579784.1, WP_004104013.1